A KEGG organism pathway
Organism: Shouchella clausii (Prokaryotes > Bacteria > Bacilli > Shouchella)
Projected from a reference pathway through KEGG orthologs, so not all of it need apply to this organism.

Genes:
* secD (ABC1565): preprotein translocase subunit D [K03072]
* secF (ABC1566): preprotein translocase subunit F [K03074]
* secE (ABC0135): preprotein translocase subunit E [K03073]
* secG (ABC3008): preprotein translocase subunit G [K03075]
* secY (ABC0170): preprotein translocase subunit Y [K03076]
* ABC1559: preprotein translocase YajC subunit [K03210]
* ABC3913: stage III sporulation protein J [K03217]
* spoIIIJ (ABC4119): stage III sporulation protein J [K03217]
* secA (ABC3068): preprotein translocase subunit A [K03070; EC 7.4.2.8]
* ftsY (ABC2296): signal recognition particle GTPase [K03110]
* ffh (ABC2294): signal recognition particle GTPase [K03106; EC 3.6.5.4]
* ABC0874: sec-independent protein translocase protein TatA [K03116]
* tatCy (ABC0875): sec-independent protein translocase protein TatC [K03118]

The pathway described above: Bacterial secretion system - Shouchella clausii
KEGG pathway bcl03070
Class: Environmental Information Processing > Membrane transport

Gram-negative bacteria secrete a wide range of proteins whose functions include biogenesis of organelles, such as pilli and flagella, nutrient acquisition, virulence, and efflux of drugs and other toxins. Six distinct secretion systems have been shown to mediate protein export through the inner and outer membranes of Gram-negative bacteria. These pathways are highly conserved throughout the Gram-negative bacterial species. In Gram-positive bacteria, secreted proteins are commonly translocated across the single membrane by the Sec pathway or the two-arginine (Tat) pathway.
